UMP biosynthesis via de novo pathway in Vibrio anguillarum

Class: Pyrimidine metabolism. Proteins placed by automatic annotation (unreviewed entries).

Sub-pathway: (S)-dihydroorotate from bicarbonate
Step 1 of 3: carbamoyl-phosphate synthase (glutamine-hydrolyzing) (EC 6.3.5.5); glutaminase (EC 3.5.1.2). Genes: carA (DYL72_04565, A0A289GEJ9)
  hydrogencarbonate + L-glutamine + 2 ATP + H2O = carbamoyl phosphate + L-glutamate + 2 ADP + phosphate + 2 H(+) [RHEA:18633]
  L-glutamine + H2O = L-glutamate + NH4(+) [RHEA:15889]
Step 1 of 3: carbamoyl-phosphate synthase (glutamine-hydrolyzing) (EC 6.3.5.5); carbamoyl-phosphate synthase (ammonia) (EC 6.3.4.16). Genes: carB (DYL72_04560, A0A191W657)
  hydrogencarbonate + L-glutamine + 2 ATP + H2O = carbamoyl phosphate + L-glutamate + 2 ADP + phosphate + 2 H(+) [RHEA:18633]
  hydrogencarbonate + NH4(+) + 2 ATP = carbamoyl phosphate + 2 ADP + phosphate + 2 H(+) [RHEA:18029]
Step 2 of 3: aspartate carbamoyltransferase (EC 2.1.3.2). Genes: pyrB (DYL72_05175, A0A1Y0NW44), pyrB (DYL72_06220, A0A289GF86)
  carbamoyl phosphate + L-aspartate = N-carbamoyl-L-aspartate + phosphate + H(+) [RHEA:20013]
Step 3 of 3: dihydroorotase (EC 3.5.2.3). Genes: pyrC (DYL72_21240, A0A289GIC9)
  (S)-dihydroorotate + H2O = N-carbamoyl-L-aspartate + H(+) [RHEA:24296]

Sub-pathway: orotate from (S)-dihydroorotate (quinone route)
Step 1 of 1: dihydroorotate dehydrogenase (quinone) (EC 1.3.5.2). Genes: pyrD (DYL72_14800, A0A191W3N6)
  (S)-dihydroorotate + a quinone = orotate + a quinol [RHEA:30187]

Sub-pathway: UMP from orotate
Step 1 of 2: orotate phosphoribosyltransferase (EC 2.4.2.10). Genes: pyrE (DYL72_06730, A0A191W762)
  orotidine 5'-phosphate + diphosphate = orotate + 5-phospho-alpha-D-ribose 1-diphosphate [RHEA:10380]
Step 2 of 2: orotidine-5'-phosphate decarboxylase (EC 4.1.1.23). Genes: pyrF (DYL72_13450, A0A191W2Z6)
  orotidine 5'-phosphate + H(+) = UMP + CO2 [RHEA:11596]
